One subsystem of Aeromonas_bestiarum_S25_bc25_testmultiplegenomes (TheMEMOLab/SalmonMicrobialGenomeAtlas_SMGA), a genome-scale metabolic model of Aeromonas bestiarum: 18 reactions and 6 genes.

1. Hydrolysis of L-alanyl-L-aspartate
   L-alanyl-L-aspartate + H2O <=> L-alanine + L-aspartate  (cytosol)
   Genes: Aeromonas_bestiarum_S25_bc25__testmultiplegenomes.RAST.CDS.3656 or Aeromonas_bestiarum_S25_bc25__testmultiplegenomes.RAST.CDS.1820 or Aeromonas_bestiarum_S25_bc25__testmultiplegenomes.RAST.CDS.2543 or Aeromonas_bestiarum_S25_bc25__testmultiplegenomes.RAST.CDS.4234 or Aeromonas_bestiarum_S25_bc25__testmultiplegenomes.RAST.CDS.1820 or (Aeromonas_bestiarum_S25_bc25__testmultiplegenomes.RAST.CDS.1903 or Aeromonas_bestiarum_S25_bc25__testmultiplegenomes.RAST.CDS.1904)

2. Hydrolysis of L-alanyl-L-glutamine
   L-alanyl-L-glutamine + H2O <=> L-alanine + L-glutamine  (cytosol)
   Genes: Aeromonas_bestiarum_S25_bc25__testmultiplegenomes.RAST.CDS.3656 or Aeromonas_bestiarum_S25_bc25__testmultiplegenomes.RAST.CDS.1820 or Aeromonas_bestiarum_S25_bc25__testmultiplegenomes.RAST.CDS.2543 or Aeromonas_bestiarum_S25_bc25__testmultiplegenomes.RAST.CDS.4234 or Aeromonas_bestiarum_S25_bc25__testmultiplegenomes.RAST.CDS.1820 or (Aeromonas_bestiarum_S25_bc25__testmultiplegenomes.RAST.CDS.1904 or Aeromonas_bestiarum_S25_bc25__testmultiplegenomes.RAST.CDS.1903)

3. Hydrolysis of L-alanyl-L-glutamate
   L-alanyl-L-glutamate + H2O <=> L-alanine + L-glutamate  (cytosol)
   Genes: Aeromonas_bestiarum_S25_bc25__testmultiplegenomes.RAST.CDS.3656 or Aeromonas_bestiarum_S25_bc25__testmultiplegenomes.RAST.CDS.1820 or Aeromonas_bestiarum_S25_bc25__testmultiplegenomes.RAST.CDS.2543 or Aeromonas_bestiarum_S25_bc25__testmultiplegenomes.RAST.CDS.4234 or Aeromonas_bestiarum_S25_bc25__testmultiplegenomes.RAST.CDS.1820 or (Aeromonas_bestiarum_S25_bc25__testmultiplegenomes.RAST.CDS.1903 or Aeromonas_bestiarum_S25_bc25__testmultiplegenomes.RAST.CDS.1904)

4. Hydrolysis of L-alanylglycine
   L-alanylglycine + H2O <=> L-alanine + Glycine  (cytosol)
   Genes: Aeromonas_bestiarum_S25_bc25__testmultiplegenomes.RAST.CDS.3656 or Aeromonas_bestiarum_S25_bc25__testmultiplegenomes.RAST.CDS.1820 or Aeromonas_bestiarum_S25_bc25__testmultiplegenomes.RAST.CDS.2543 or Aeromonas_bestiarum_S25_bc25__testmultiplegenomes.RAST.CDS.4234 or Aeromonas_bestiarum_S25_bc25__testmultiplegenomes.RAST.CDS.1820 or (Aeromonas_bestiarum_S25_bc25__testmultiplegenomes.RAST.CDS.1903 or Aeromonas_bestiarum_S25_bc25__testmultiplegenomes.RAST.CDS.1904)

5. Hydrolysis of L-alanyl-L-histidine
   L-alanyl-L-histidine + H2O <=> L-alanine + L-histidine  (cytosol)
   Genes: Aeromonas_bestiarum_S25_bc25__testmultiplegenomes.RAST.CDS.3656 or Aeromonas_bestiarum_S25_bc25__testmultiplegenomes.RAST.CDS.1820 or Aeromonas_bestiarum_S25_bc25__testmultiplegenomes.RAST.CDS.2543 or Aeromonas_bestiarum_S25_bc25__testmultiplegenomes.RAST.CDS.4234 or Aeromonas_bestiarum_S25_bc25__testmultiplegenomes.RAST.CDS.1820 or (Aeromonas_bestiarum_S25_bc25__testmultiplegenomes.RAST.CDS.1904 or Aeromonas_bestiarum_S25_bc25__testmultiplegenomes.RAST.CDS.1903)

6. Hydrolysis of L-alanyl-L-leucine
   L-alanyl-L-leucine + H2O <=> L-alanine + L-leucine  (cytosol)
   Genes: Aeromonas_bestiarum_S25_bc25__testmultiplegenomes.RAST.CDS.3656 or Aeromonas_bestiarum_S25_bc25__testmultiplegenomes.RAST.CDS.1820 or Aeromonas_bestiarum_S25_bc25__testmultiplegenomes.RAST.CDS.2543 or Aeromonas_bestiarum_S25_bc25__testmultiplegenomes.RAST.CDS.4234 or Aeromonas_bestiarum_S25_bc25__testmultiplegenomes.RAST.CDS.1820 or (Aeromonas_bestiarum_S25_bc25__testmultiplegenomes.RAST.CDS.1903 or Aeromonas_bestiarum_S25_bc25__testmultiplegenomes.RAST.CDS.1904)

7. Hydrolysis of L-alanyl-L-threonine
   L-alanyl-L-threonine + H2O <=> L-alanine + L-threonine  (cytosol)
   Genes: Aeromonas_bestiarum_S25_bc25__testmultiplegenomes.RAST.CDS.3656 or Aeromonas_bestiarum_S25_bc25__testmultiplegenomes.RAST.CDS.1820 or Aeromonas_bestiarum_S25_bc25__testmultiplegenomes.RAST.CDS.2543 or Aeromonas_bestiarum_S25_bc25__testmultiplegenomes.RAST.CDS.4234 or Aeromonas_bestiarum_S25_bc25__testmultiplegenomes.RAST.CDS.1820 or (Aeromonas_bestiarum_S25_bc25__testmultiplegenomes.RAST.CDS.1904 or Aeromonas_bestiarum_S25_bc25__testmultiplegenomes.RAST.CDS.1903)

8. Hydrolysis of L-methionyl-L-alanine
   H2O + L-methionyl-L-alanine <=> L-alanine + L-methionine  (cytosol)
   Genes: Aeromonas_bestiarum_S25_bc25__testmultiplegenomes.RAST.CDS.3656 or Aeromonas_bestiarum_S25_bc25__testmultiplegenomes.RAST.CDS.1820 or Aeromonas_bestiarum_S25_bc25__testmultiplegenomes.RAST.CDS.2543 or Aeromonas_bestiarum_S25_bc25__testmultiplegenomes.RAST.CDS.4234 or Aeromonas_bestiarum_S25_bc25__testmultiplegenomes.RAST.CDS.1820 or (Aeromonas_bestiarum_S25_bc25__testmultiplegenomes.RAST.CDS.1904 or Aeromonas_bestiarum_S25_bc25__testmultiplegenomes.RAST.CDS.1903)

9. Hydrolysis of Glycyl-L-methionine
   Glycyl-L-methionine + H2O <=> Glycine + L-methionine  (cytosol)
   Genes: Aeromonas_bestiarum_S25_bc25__testmultiplegenomes.RAST.CDS.3656 or Aeromonas_bestiarum_S25_bc25__testmultiplegenomes.RAST.CDS.1820 or Aeromonas_bestiarum_S25_bc25__testmultiplegenomes.RAST.CDS.2543 or Aeromonas_bestiarum_S25_bc25__testmultiplegenomes.RAST.CDS.4234 or Aeromonas_bestiarum_S25_bc25__testmultiplegenomes.RAST.CDS.1820 or (Aeromonas_bestiarum_S25_bc25__testmultiplegenomes.RAST.CDS.1903 or Aeromonas_bestiarum_S25_bc25__testmultiplegenomes.RAST.CDS.1904)

10. Hydrolysis of Glycyl-L-asparagine
   Glycyl-L-asparagine + H2O <=> L-asparagine + Glycine  (cytosol)
   Genes: Aeromonas_bestiarum_S25_bc25__testmultiplegenomes.RAST.CDS.3656 or Aeromonas_bestiarum_S25_bc25__testmultiplegenomes.RAST.CDS.1820 or Aeromonas_bestiarum_S25_bc25__testmultiplegenomes.RAST.CDS.2543 or Aeromonas_bestiarum_S25_bc25__testmultiplegenomes.RAST.CDS.4234 or Aeromonas_bestiarum_S25_bc25__testmultiplegenomes.RAST.CDS.1820 or (Aeromonas_bestiarum_S25_bc25__testmultiplegenomes.RAST.CDS.1903 or Aeromonas_bestiarum_S25_bc25__testmultiplegenomes.RAST.CDS.1904)

11. Hydrolysis of Glycyl-L-aspartate
   Glycyl-L-aspartate + H2O <=> L-aspartate + Glycine  (cytosol)
   Genes: Aeromonas_bestiarum_S25_bc25__testmultiplegenomes.RAST.CDS.3656 or Aeromonas_bestiarum_S25_bc25__testmultiplegenomes.RAST.CDS.1820 or Aeromonas_bestiarum_S25_bc25__testmultiplegenomes.RAST.CDS.2543 or Aeromonas_bestiarum_S25_bc25__testmultiplegenomes.RAST.CDS.4234 or Aeromonas_bestiarum_S25_bc25__testmultiplegenomes.RAST.CDS.1820 or (Aeromonas_bestiarum_S25_bc25__testmultiplegenomes.RAST.CDS.1904 or Aeromonas_bestiarum_S25_bc25__testmultiplegenomes.RAST.CDS.1903)

12. Hydrolysis of Glycyl-L-glutamine
   Glycyl-L-glutamine + H2O <=> L-glutamine + Glycine  (cytosol)
   Genes: Aeromonas_bestiarum_S25_bc25__testmultiplegenomes.RAST.CDS.3656 or Aeromonas_bestiarum_S25_bc25__testmultiplegenomes.RAST.CDS.1820 or Aeromonas_bestiarum_S25_bc25__testmultiplegenomes.RAST.CDS.2543 or Aeromonas_bestiarum_S25_bc25__testmultiplegenomes.RAST.CDS.4234 or Aeromonas_bestiarum_S25_bc25__testmultiplegenomes.RAST.CDS.1820 or (Aeromonas_bestiarum_S25_bc25__testmultiplegenomes.RAST.CDS.1903 or Aeromonas_bestiarum_S25_bc25__testmultiplegenomes.RAST.CDS.1904)

13. Hydrolysis of Glycyl-L-glutamate
   Glycyl-L-glutamate + H2O <=> L-glutamate + Glycine  (cytosol)
   Genes: Aeromonas_bestiarum_S25_bc25__testmultiplegenomes.RAST.CDS.3656 or Aeromonas_bestiarum_S25_bc25__testmultiplegenomes.RAST.CDS.1820 or Aeromonas_bestiarum_S25_bc25__testmultiplegenomes.RAST.CDS.2543 or Aeromonas_bestiarum_S25_bc25__testmultiplegenomes.RAST.CDS.4234 or Aeromonas_bestiarum_S25_bc25__testmultiplegenomes.RAST.CDS.1820 or (Aeromonas_bestiarum_S25_bc25__testmultiplegenomes.RAST.CDS.1903 or Aeromonas_bestiarum_S25_bc25__testmultiplegenomes.RAST.CDS.1904)

14. Hydrolysis of Glycylleucine, EC 3.4.11.2
   Glycylleucine + H2O <=> Glycine + L-leucine  (cytosol)
   Genes: Aeromonas_bestiarum_S25_bc25__testmultiplegenomes.RAST.CDS.3656 or Aeromonas_bestiarum_S25_bc25__testmultiplegenomes.RAST.CDS.1820 or Aeromonas_bestiarum_S25_bc25__testmultiplegenomes.RAST.CDS.2543 or Aeromonas_bestiarum_S25_bc25__testmultiplegenomes.RAST.CDS.4234 or Aeromonas_bestiarum_S25_bc25__testmultiplegenomes.RAST.CDS.1820 or (Aeromonas_bestiarum_S25_bc25__testmultiplegenomes.RAST.CDS.1903 or Aeromonas_bestiarum_S25_bc25__testmultiplegenomes.RAST.CDS.1904)

15. Hydrolysis of Glycylphenylalanine, EC 3.4.11.2, 3.4.13
   Glycylphenylalanine + H2O <=> Glycine + L-phenylalanine  (cytosol)
   Genes: Aeromonas_bestiarum_S25_bc25__testmultiplegenomes.RAST.CDS.3656 or Aeromonas_bestiarum_S25_bc25__testmultiplegenomes.RAST.CDS.1820 or Aeromonas_bestiarum_S25_bc25__testmultiplegenomes.RAST.CDS.2543 or Aeromonas_bestiarum_S25_bc25__testmultiplegenomes.RAST.CDS.4234 or Aeromonas_bestiarum_S25_bc25__testmultiplegenomes.RAST.CDS.1820 or (Aeromonas_bestiarum_S25_bc25__testmultiplegenomes.RAST.CDS.1903 or Aeromonas_bestiarum_S25_bc25__testmultiplegenomes.RAST.CDS.1904)

16. Hydrolysis of Prolylglycine, EC 3.4.13.18
   Glycylproline + H2O <=> Glycine + L-proline  (cytosol)
   Genes: Aeromonas_bestiarum_S25_bc25__testmultiplegenomes.RAST.CDS.3656 or Aeromonas_bestiarum_S25_bc25__testmultiplegenomes.RAST.CDS.1820 or Aeromonas_bestiarum_S25_bc25__testmultiplegenomes.RAST.CDS.2543 or Aeromonas_bestiarum_S25_bc25__testmultiplegenomes.RAST.CDS.4234 or Aeromonas_bestiarum_S25_bc25__testmultiplegenomes.RAST.CDS.1820 or (Aeromonas_bestiarum_S25_bc25__testmultiplegenomes.RAST.CDS.1904 or Aeromonas_bestiarum_S25_bc25__testmultiplegenomes.RAST.CDS.1903)

17. Hydrolysis of Glycyl-L-tyrosine
   Glycyl-L-tyrosine + H2O <=> Glycine + L-tyrosine  (cytosol)
   Genes: Aeromonas_bestiarum_S25_bc25__testmultiplegenomes.RAST.CDS.3656 or Aeromonas_bestiarum_S25_bc25__testmultiplegenomes.RAST.CDS.1820 or Aeromonas_bestiarum_S25_bc25__testmultiplegenomes.RAST.CDS.2543 or Aeromonas_bestiarum_S25_bc25__testmultiplegenomes.RAST.CDS.4234 or Aeromonas_bestiarum_S25_bc25__testmultiplegenomes.RAST.CDS.1820 or (Aeromonas_bestiarum_S25_bc25__testmultiplegenomes.RAST.CDS.1903 or Aeromonas_bestiarum_S25_bc25__testmultiplegenomes.RAST.CDS.1904)

18. Gly-Cys aminopeptidase
   Gly-Cys + H2O => L-cysteine + Glycine  (cytosol)
   Genes: Aeromonas_bestiarum_S25_bc25__testmultiplegenomes.RAST.CDS.3656 or Aeromonas_bestiarum_S25_bc25__testmultiplegenomes.RAST.CDS.1820 or Aeromonas_bestiarum_S25_bc25__testmultiplegenomes.RAST.CDS.2543 or Aeromonas_bestiarum_S25_bc25__testmultiplegenomes.RAST.CDS.4234 or Aeromonas_bestiarum_S25_bc25__testmultiplegenomes.RAST.CDS.1820 or (Aeromonas_bestiarum_S25_bc25__testmultiplegenomes.RAST.CDS.1903 or Aeromonas_bestiarum_S25_bc25__testmultiplegenomes.RAST.CDS.1904)

Genes: Aeromonas_bestiarum_S25_bc25__testmultiplegenomes.RAST.CDS.3656, Aeromonas_bestiarum_S25_bc25__testmultiplegenomes.RAST.CDS.1820, Aeromonas_bestiarum_S25_bc25__testmultiplegenomes.RAST.CDS.2543, Aeromonas_bestiarum_S25_bc25__testmultiplegenomes.RAST.CDS.4234, Aeromonas_bestiarum_S25_bc25__testmultiplegenomes.RAST.CDS.1903, Aeromonas_bestiarum_S25_bc25__testmultiplegenomes.RAST.CDS.1904

Subsystem: Peptide metabolism